Pathway: Cationic antimicrobial peptide (CAMP) resistance - Candidatus Endolissoclinum faulkneri L2
KEGG pathway thal01503
Organism: Candidatus Endolissoclinum faulkneri L2 (Prokaryotes > Bacteria > Alphaproteobacteria > Endolissoclinum)
Genes are placed on KEGG's reference pathway by orthology. The organism may not use every step.
Class: Human Diseases > Drug resistance: antimicrobial

## Interactions and regulation (reference wiring, genes placed by orthology)
  Key: -> activation, -| inhibition, => induced expression, =| repressed expression, --- binding, -+- dissociation, ..> indirect effect, -/- lost interaction, ... state change.
  A1OE_835 [acrA] --- A1OE_834 [acrB]
  the complex of A1OE_835 [acrA] + A1OE_834 [acrB] --- A1OE_1172 [tolC]
  lpxA -> KDO2-lipid A

## Genes
  A1OE_465: N-acetylmuramoyl-L-alanine amidase family protein [K01448; EC 3.5.1.28]
  A1OE_1485: protease Do family protein [K04771; EC 3.4.21.107]
  A1OE_835: efflux transporter, RND family, MFP subunit [K03585]
  A1OE_834: acrB/AcrD/AcrF family protein [K18138]
  A1OE_1172: type I secretion outer membrane, TolC family protein [K12340]
  lpxA (A1OE_824): acyl-(acyl-carrier-protein)-UDP-N-acetylglucosamine O-acyltransferase [K00677; EC 2.3.1.129]
